GDP-L-fucose biosynthesis via de novo pathway in Grallaria varia

Class: Nucleotide-sugar biosynthesis. Proteins placed by automatic annotation (unreviewed entries).

Sub-pathway: GDP-L-fucose from GDP-alpha-D-mannose
Step 1 of 2: GDP-mannose 4,6-dehydratase (EC 4.2.1.47). Genes: Gmds (GRAVAR_R02956, A0A7K8ZXT4)
  GDP-alpha-D-mannose = GDP-4-dehydro-alpha-D-rhamnose + H2O [RHEA:23820]
Step 2 of 2: GDP-L-fucose synthase (EC 1.1.1.271). Genes: Tsta3 (GRAVAR_R01473, A0A7K8ZI32)
  GDP-beta-L-fucose + NADP(+) = GDP-4-dehydro-alpha-D-rhamnose + NADPH + H(+) [RHEA:18885]
